Pathway: Pyrimidine metabolism - Pirellula sp. SH-Sr6A
KEGG pathway pir00240
Organism: Pirellula sp. SH-Sr6A (Prokaryotes > Bacteria > Planctomycetota > Pirellula)
Projected from a reference pathway through KEGG orthologs, so not all of it need apply to this organism.
Class: Metabolism > Nucleotide metabolism

Pyrimidine ribonucleotide biosynthesis, UMP => UDP/UTP,CDP/CTP (module M00052, complete in this genome):
(1) UMP <=> UDP. ATP + UMP <=> ADP + UDP (R00158, EC 2.7.4.22). Catalysed by uridylate kinase: pyrH (VN12_21725).
(2) UDP <=> UTP. ATP + UDP <=> ADP + UTP (R00156, EC 2.7.4.6). Catalysed by nucleoside-diphosphate kinase: ndk (VN12_13365).
(3) UTP => CTP. ATP + UTP + Ammonia <=> ADP + Orthophosphate + CTP (R00571, EC 6.3.4.2). Catalysed by CTP synthase: pyrG (VN12_18505). Alternatively: ATP + UTP + L-Glutamine + H2O <=> ADP + Orthophosphate + CTP + L-Glutamate (R00573, EC 6.3.4.2). Catalysed by CTP synthase: pyrG.
(4) CTP <=> CDP. ATP + CDP <=> ADP + CTP (R00570, EC 2.7.4.6). Catalysed by nucleoside-diphosphate kinase: ndk.

Deoxyribonucleotide biosynthesis, ADP/GDP/CDP/UDP => dATP/dGTP/dCTP/dUTP (module M00053, complete in this genome):
(1) ADP => dADP. dADP + Thioredoxin disulfide + H2O <=> Thioredoxin + ADP (R02017, EC 1.17.4.1). Catalysed by ribonucleoside-diphosphate reductase alpha chain: nrdZ (VN12_05550), nrdJ (VN12_07255); ribonucleoside-diphosphate reductase beta chain: nrdB (VN12_05540).
(2) dADP => dATP. ATP + dADP <=> ADP + dATP (R01137, EC 2.7.4.6). Catalysed by nucleoside-diphosphate kinase: ndk.
(3) New starting compound: GDP => dGDP. dGDP + Thioredoxin disulfide + H2O <=> GDP + Thioredoxin (R02019, EC 1.17.4.1). Catalysed by ribonucleoside-diphosphate reductase alpha chain: nrdZ, nrdJ; ribonucleoside-diphosphate reductase beta chain: nrdB.
(4) dGDP => dGTP. ATP + dGDP <=> ADP + dGTP (R01857, EC 2.7.4.6). Catalysed by nucleoside-diphosphate kinase: ndk.
(5) New starting compound: CDP => dCDP. dCDP + Thioredoxin disulfide + H2O <=> Thioredoxin + CDP (R02024, EC 1.17.4.1). Catalysed by ribonucleoside-diphosphate reductase alpha chain: nrdZ, nrdJ; ribonucleoside-diphosphate reductase beta chain: nrdB.
(6) dCDP <=> dCTP. ATP + dCDP <=> ADP + dCTP (R02326, EC 2.7.4.6). Catalysed by nucleoside-diphosphate kinase: ndk.
(7) New starting compound: UDP => dUDP. dUDP + Thioredoxin disulfide + H2O <=> Thioredoxin + UDP (R02018, EC 1.17.4.1). Catalysed by ribonucleoside-diphosphate reductase alpha chain: nrdZ, nrdJ; ribonucleoside-diphosphate reductase beta chain: nrdB.
(8) dUDP <=> dUTP. ATP + dUDP <=> ADP + dUTP (R02331, EC 2.7.4.6). Catalysed by nucleoside-diphosphate kinase: ndk.

De novo pyrimidine biosynthesis, glutamine (+ PRPP) => UMP (module M00051, partly present):
(1) L-Glutamine => Carbamoyl phosphate. 2 ATP + L-Glutamine + HCO3- + H2O <=> 2 ADP + Orthophosphate + L-Glutamate + Carbamoyl phosphate (R00575, EC 6.3.5.5). Catalysed by carbamoyl-phosphate synthase large subunit: carB (VN12_11310); carbamoyl-phosphate synthase small subunit: carA (VN12_01310).
(2) Carbamoyl phosphate => N-Carbamoyl-L-aspartate. Carbamoyl phosphate + L-Aspartate <=> Orthophosphate + N-Carbamoyl-L-aspartate (R01397, EC 2.1.3.2). Catalysed by aspartate carbamoyltransferase catalytic subunit: pyrB (VN12_02385).
(3) N-Carbamoyl-L-aspartate <=> (S)-Dihydroorotate. (S)-Dihydroorotate + H2O <=> N-Carbamoyl-L-aspartate (R01993, EC 3.5.2.3). Catalysed by dihydroorotase: pyrC (VN12_03815).
(4) (S)-Dihydroorotate <=> Orotate. (S)-Dihydroorotate + NAD+ <=> Orotate + H+ + NADH (R01869, EC 1.3.1.14). Catalysed by dihydroorotate dehydrogenase electron transfer subunit: pyrK (VN12_12690); dihydroorotate dehydrogenase (NAD+) catalytic subunit: pyrD (VN12_11175).
(5) Orotate + 5-Phospho-alpha-D-ribose 1-diphosphate <=> Orotidine 5'-phosphate. Orotidine 5'-phosphate + Diphosphate <=> Orotate + 5-Phospho-alpha-D-ribose 1-diphosphate (R01870, EC 2.4.2.10). Catalysed by orotate phosphoribosyltransferase: pyrE (VN12_14185).
(6) Orotidine 5'-phosphate => UMP. Orotidine 5'-phosphate <=> UMP + CO2 (R00965, EC 4.1.1.23). Catalysed by orotidine-5'-phosphate decarboxylase: VN12_01580.

Pyrimidine deoxyribonucleotide biosynthesis, UDP => dTTP (module M00938, partly present):
(1) UDP => dUDP. Reaction R02018 (nrdZ, nrdJ, nrdB), as in step 7 of module M00053.
(2) dUDP <=> dUTP. Reaction R02331 (ndk), as in step 8 of module M00053.
(3) dUTP => dUMP. Reaction R02100. No gene is listed for this step.
(4) dUMP => dTMP. dUMP + 5,10-Methylenetetrahydrofolate <=> Dihydrofolate + dTMP (R02101, EC 2.1.1.45). Catalysed by thymidylate synthase: thyA (VN12_20125). Alternatively: 5,10-Methylenetetrahydrofolate + dUMP + NADPH + H+ <=> Tetrahydrofolate + dTMP + NADP+ (R06613, EC 2.1.1.148). Catalysed by thymidylate synthase (FAD): thyX (VN12_19670).
(5) dTMP => dTDP. ATP + dTMP <=> ADP + dTDP (R02094, EC 2.7.4.9). Catalysed by dTMP kinase: tmk_1 (VN12_01530), tmk_2 (VN12_18590).
(6) dTDP <=> dTTP. ATP + dTDP <=> ADP + dTTP (R02093, EC 2.7.4.6). Catalysed by nucleoside-diphosphate kinase: ndk.

Further reactions:
* Uracil => UMP. UMP + Diphosphate <=> Uracil + 5-Phospho-alpha-D-ribose 1-diphosphate (R00966, EC 2.4.2.9). Catalysed by uracil phosphoribosyltransferase: upp (VN12_25490).
* UMP => Uridine. UMP + H2O <=> Uridine + Orthophosphate (R00963, EC 3.1.3.5). Catalysed by 5'/3'-nucleotidase: surE_1 (VN12_10485), surE_2 (VN12_11430).
* Uridine => UMP. ATP + Uridine <=> ADP + UMP (R00964, EC 2.7.1.48). Catalysed by uridine kinase: udk (VN12_08380).
* Uridine => UMP. UTP + Uridine <=> UDP + UMP (R00967). Catalysed by uridine kinase: udk.
* Uridine => UMP. GTP + Uridine <=> GDP + UMP (R00968, EC 2.7.1.48). Catalysed by uridine kinase: udk.
* Uridine => UMP. ITP + Uridine <=> IDP + UMP (R00970). Catalysed by uridine kinase: udk.
* Uridine => UMP. dGTP + Uridine <=> dGDP + UMP (R01880). Catalysed by uridine kinase: udk.
* Uridine => UMP. dTTP + Uridine <=> dTDP + UMP (R02097). Catalysed by uridine kinase: udk.
* Uridine => UMP. dCTP + Uridine <=> dCDP + UMP (R02327). Catalysed by uridine kinase: udk.
* Uridine => UMP. dUTP + Uridine <=> dUDP + UMP (R02332). Catalysed by uridine kinase: udk.
* dUMP => dUDP. ATP + dUMP <=> ADP + dUDP (R02098, EC 2.7.4.9). Catalysed by dTMP kinase: tmk_1, tmk_2.
* dUMP => Deoxyuridine. dUMP + H2O <=> Deoxyuridine + Orthophosphate (R02102, EC 3.1.3.5). Catalysed by 5'/3'-nucleotidase: surE_1, surE_2.
* Deoxyuridine => dUMP. ATP + Deoxyuridine <=> ADP + dUMP (R02099, EC 2.7.1.21). Catalysed by thymidine kinase: tdk (VN12_17290).
* Deoxyuridine <=> Uracil. Deoxyuridine + Orthophosphate <=> Uracil + 2-Deoxy-D-ribose 1-phosphate (R02484, EC 2.4.2.4). Catalysed by thymidine phosphorylase: pdp (VN12_17610).
* dTMP => Thymidine. dTMP + H2O <=> Thymidine + Orthophosphate (R01569, EC 3.1.3.5). Catalysed by 5'/3'-nucleotidase: surE_1, surE_2.
* Thymidine => dTMP. ATP + Thymidine <=> ADP + dTMP (R01567, EC 2.7.1.21). Catalysed by thymidine kinase: tdk.
* Thymidine <=> Thymine + 2-Deoxy-D-ribose 1-phosphate. Thymidine + Orthophosphate <=> Thymine + 2-Deoxy-D-ribose 1-phosphate (R01570, EC 2.4.2.4). Catalysed by thymidine phosphorylase: pdp.
* dTTP => dTMP. dTTP + H2O <=> dTMP + Diphosphate (R11323, EC 3.6.1.-). Catalysed by nucleoside triphosphate pyrophosphatase: maf (VN12_14910).
* UTP => UMP. UTP + H2O <=> UMP + Diphosphate (R00662, EC 3.6.1.-). Catalysed by nucleoside triphosphate pyrophosphatase: maf.
* CTP => CMP. CTP + H2O <=> CMP + Diphosphate (R00515, EC 3.6.1.-). Catalysed by nucleoside triphosphate pyrophosphatase: maf.
* Cytosine => Uracil. Cytosine + H2O <=> Uracil + Ammonia (R00974, EC 3.5.4.1). Catalysed by cytosine/creatinine deaminase: tadA_1 (VN12_03010).
* Cytidine => CMP. ATP + Cytidine <=> ADP + CMP (R00513, EC 2.7.1.48). Catalysed by uridine kinase: udk.
* CMP => Cytidine. CMP + H2O <=> Cytidine + Orthophosphate (R00511, EC 3.1.3.5). Catalysed by 5'/3'-nucleotidase: surE_1, surE_2.
* Cytidine => CMP. UTP + Cytidine <=> UDP + CMP (R00516). Catalysed by uridine kinase: udk.
* CMP <=> CDP. ATP + CMP <=> ADP + CDP (R00512, EC 2.7.4.25). Catalysed by CMP/dCMP kinase: cmk (VN12_17755).
* dCMP => Deoxycytidine. dCMP + H2O <=> Deoxycytidine + Orthophosphate (R01664, EC 3.1.3.5). Catalysed by 5'/3'-nucleotidase: surE_1, surE_2.
* dCMP <=> dCDP. ATP + dCMP <=> ADP + dCDP (R01665, EC 2.7.4.25). Catalysed by CMP/dCMP kinase: cmk.
* 2'-Deoxy-5-hydroxymethylcytidine-5'-diphosphate => 2'-Deoxy-5-hydroxymethylcytidine-5'-triphosphate. 2'-Deoxy-5-hydroxymethylcytidine-5'-diphosphate + ATP <=> 2'-Deoxy-5-hydroxymethylcytidine-5'-triphosphate + ADP (R00139, EC 2.7.4.6). Catalysed by nucleoside-diphosphate kinase: ndk.
* Deoxycytidine => Deoxyuridine. Deoxycytidine + H2O <=> Deoxyuridine + Ammonia (R02485, EC 3.5.4.5). Catalysed by cytidine deaminase: cdd (VN12_11850).
* dCTP => dUTP. dCTP + H2O <=> dUTP + Ammonia (R02325, EC 3.5.4.13). Catalysed by dCTP deaminase: dcd (VN12_13225).
* Cytidine => CMP. GTP + Cytidine <=> GDP + CMP (R00517, EC 2.7.1.48). Catalysed by uridine kinase: udk.
* Cytidine => CMP. dATP + Cytidine <=> dADP + CMP (R01548). Catalysed by uridine kinase: udk.
* Cytidine => Uridine. Cytidine + H2O <=> Uridine + Ammonia (R01878, EC 3.5.4.5). Catalysed by cytidine deaminase: cdd.
* Cytidine => CMP. dGTP + Cytidine <=> dGDP + CMP (R02091). Catalysed by uridine kinase: udk.
* Cytidine => CMP. dCTP + Cytidine <=> dCDP + CMP (R02371). Catalysed by uridine kinase: udk.
* Cytidine => CMP. dUTP + Cytidine <=> dUDP + CMP (R02372). Catalysed by uridine kinase: udk.
* P1,P4-Bis(5'-uridyl) tetraphosphate => UTP. P1,P4-Bis(5'-uridyl) tetraphosphate + H2O <=> UTP + UMP (R00969, EC 3.6.1.17). Catalysed by bis(5'-nucleosidyl)-tetraphosphatase: ndx1 (VN12_15900).
* 5-Methylcytosine => Thymine. 5-Methylcytosine + H2O <=> Thymine + Ammonia (R01411, EC 3.5.4.1). Catalysed by cytosine/creatinine deaminase: tadA_1.
* 2',3'-Cyclic UMP => 3'-UMP. 2',3'-Cyclic UMP + H2O <=> 3'-UMP (R03538, EC 3.1.4.16). Catalysed by 2',3'-cyclic-nucleotide 2'-phosphodiesterase: VN12_13800.
* 3'-UMP => Uridine. 3'-UMP + H2O <=> Uridine + Orthophosphate (R01877, EC 3.1.3.6). Catalysed by 5'/3'-nucleotidase: surE_1, surE_2.
* 2',3'-Cyclic CMP => 3'-CMP. 2',3'-Cyclic CMP + H2O <=> 3'-CMP (R03929, EC 3.1.4.16). Catalysed by 2',3'-cyclic-nucleotide 2'-phosphodiesterase: VN12_13800.
* 3'-CMP => Cytidine. 3'-CMP + H2O <=> Cytidine + Orthophosphate (R02370, EC 3.1.3.6). Catalysed by 5'/3'-nucleotidase: surE_1, surE_2.

Modules complete in this genome:
* Pyrimidine ribonucleotide biosynthesis, UMP => UDP/UTP,CDP/CTP (M00052)
* Deoxyribonucleotide biosynthesis, ADP/GDP/CDP/UDP => dATP/dGTP/dCTP/dUTP (M00053)
